Organism: Solanum lycopersicum
Source: MapMan bin assignment (PLAZA 5.0)

Genes assigned to this bin (8):
LOC101244017 LOC101244022 LOC101251611 LOC101260680 LOC101263379 Solyc03g098500.4 Solyc08g005070.4 Solyc10g006850.4

MapMan bin: Vesicle trafficking > post-Golgi trafficking > coat protein recruiting > ARF-GTPase activation > class II ARF-GAP protein
Identifier: 22.3.2.3.2
Parent bin: Vesicle trafficking > post-Golgi trafficking > coat protein recruiting > ARF-GTPase activation
